MapMan bin: RNA biosynthesis > RNA polymerase II-dependent transcription > transcription co-activation > MEDIATOR complex > regulatory kinase module > component MED13
Species: Gossypium hirsutum
Database: MapMan bin assignment (PLAZA 5.0)
Identifier: 15.3.4.4.4.2
Parent bin: RNA biosynthesis > RNA polymerase II-dependent transcription > transcription co-activation > MEDIATOR complex > regulatory kinase module

Genes assigned to this bin (2):
- Gohir.A08G227900
- Gohir.D08G248200
